MapMan bin: Protein translocation > nucleus > nucleocytoplasmic transport > nuclear pore complex (NPC) > outer ring > scaffold nucleoporin (ALADIN)
Species: Vanilla planifolia
Database: MapMan bin assignment (PLAZA 5.0)
Identifier: 23.5.1.1.1.8
Parent bin: Protein translocation > nucleus > nucleocytoplasmic transport > nuclear pore complex (NPC) > outer ring

Genes assigned to this bin (2):
- HPP92_002170
- HPP92_002168
